Purine salvage in Indioceanicola profundi SCSIO 08040

Genome GCF_003568845.1 (Alphaproteobacteria); 1 of 5 orthologous groups present.

- Apt, Adenine/guanine phosphoribosyltransferases (COG0503; EC 2.4.2.7): DOL89_RS05610 (WP_119678248.1, 171 aa), DOL89_RS16405 (WP_119680123.1, 160 aa)
Not found in this genome: DeoD (COG0813), XapA (COG0005), HptA (COG0634), Hpt1 (COG2236)
